Transport in Xylella fastidiosa 9a5c
Subsystem of EMBL GEMs Xylella fastidiosa 9a5c, a genome-scale metabolic model of Xylella fastidiosa 9a5c. It holds 35 reactions and 20 genes.
The model file names no subsystems; reactions are grouped by the subsystem or pathway that their identifiers have in BiGG, VMH, KEGG or MetaCyc, so a group may be only a fragment of its pathway.

reaction | equation | compartment | EC | gene rule | PMID
2PGLYCt6: 2 Phosphoglycolate transport inout via proton symport | H+ [extracellular space] + 2-Phosphoglycolate [extracellular space] ⇌ 2-Phosphoglycolate [cytosol] + H+ [cytosol] | several | - | - | -
ASPt2r: L aspartate reversible transport via proton symport | L-Aspartate [extracellular space] + H+ [extracellular space] ⇌ L-Aspartate [cytosol] + H+ [cytosol] | several | - | WP_031336554.1 | -
CD2t4: Cadminum transport out via antiport | Cadmium [cytosol] + H+ [extracellular space] + Potassium [extracellular space] → H+ [cytosol] + Potassium [cytosol] + Cadmium [extracellular space] | several | - | - | -
CITt12: Citrate transport in via Ni complex | Citrate [extracellular space] + H+ [extracellular space] + Nickel [extracellular space] → Citrate [cytosol] + H+ [cytosol] + Nickel [cytosol] | several | - | - | -
CITt14: Citrate transport in via Ca complex | Calcium [extracellular space] + Citrate [extracellular space] + H+ [extracellular space] → Calcium [cytosol] + Citrate [cytosol] + H+ [cytosol] | several | - | WP_010892854.1 | -
COBALTt5: Cobalt (Co+2) transport via diffusion (extracellular to cytoplasm) | Co2+ [cytosol] ⇌ Co2+ [extracellular space] | several | - | WP_031338021.1 | -
CRO4t3: Chromate transport out via proton antiport | H+ [extracellular space] + Chromate [cytosol] → H+ [cytosol] + Chromate [extracellular space] | several | - | - | -
FE2abc: Iron (II) transport via ABC system | ATP [cytosol] + H2O [cytosol] + Fe2+ [extracellular space] → ADP [cytosol] + Fe2+ [cytosol] + H+ [cytosol] + Phosphate [cytosol] | several | - | WP_010892635.1 | -
GALt2: D galactose transport in via proton symport | D-Galactose [extracellular space] + H+ [extracellular space] → D-Galactose [cytosol] + H+ [cytosol] | several | - | WP_010894105.1 | -
GLUt2r: L glutamate transport via proton symport  reversible | L-Glutamate [extracellular space] + H+ [extracellular space] ⇌ L-Glutamate [cytosol] + H+ [cytosol] | several | - | WP_031336554.1 | -
GLUt4: Na+/glutamate symport | L-Glutamate [extracellular space] + Sodium [extracellular space] → L-Glutamate [cytosol] + Sodium [cytosol] | several | - | WP_031336554.1 | -
GMPt6: GMP transport inout via proton symport | GMP [extracellular space] + H+ [extracellular space] ⇌ GMP [cytosol] + H+ [cytosol] | several | - | - | -
HDCAt2: Hexadecanoate transport via proton symport | H+ [extracellular space] + Hexadecanoate (n-C16:0) [extracellular space] → H+ [cytosol] + Hexadecanoate (n-C16:0) [cytosol] | several | - | WP_010893572.1 | -
HDCAt2pp: Hexadecanoate transport via proton symport | H+ [periplasm] + Hexadecanoate (n-C16:0) [periplasm] → H+ [cytosol] + Hexadecanoate (n-C16:0) [cytosol] | several | - | WP_010893572.1 or WP_010894745.1 | -
INSTt2: Inositol transport in via proton symport | H+ [extracellular space] + Myo-Inositol [extracellular space] ⇌ H+ [cytosol] + Myo-Inositol [cytosol] | several | - | - | -
Kt1: Potassium transport via uniport (facilitated diffusion) | Potassium [extracellular space] → Potassium [cytosol] | several | - | WP_010893927.1 | -
LEUt2r: L leucine reversible transport via proton symport | H+ [extracellular space] + L-Leucine [extracellular space] ⇌ H+ [cytosol] + L-Leucine [cytosol] | several | - | - | -
L_LACt3: L LACt3 | L-Lactate [cytosol] + H+ [extracellular space] → H+ [cytosol] + L-Lactate [extracellular space] | several | - | WP_010894220.1 | -
LYSt3r: L lysine transport out via proton antiport reversible | L-Lysine [cytosol] + H+ [extracellular space] → H+ [cytosol] + L-Lysine [extracellular space] | several | - | WP_042463485.1 | -
MAN1Pt6: MAN1P transport inout via proton symport | H+ [extracellular space] + D-Mannose 1-phosphate [extracellular space] ⇌ H+ [cytosol] + D-Mannose 1-phosphate [cytosol] | several | - | - | -
MANTTRabc: Mannotetraose transport via ABC transporter | ATP [cytosol] + H2O [cytosol] + Mannotetraose [extracellular space] → ADP [cytosol] + H+ [cytosol] + Phosphate [cytosol] + Mannotetraose [cytosol] | several | - | - | -
METabc: L-methionine transport via ABC system | ATP [cytosol] + H2O [cytosol] + L-Methionine [extracellular space] → ADP [cytosol] + H+ [cytosol] + L-Methionine [cytosol] + Phosphate [cytosol] | several | - | WP_010893393.1 and WP_010893394.1 and WP_010893395.1 | -
MGt5: Magnesium transport in/out via permease (no H+) | Magnesium [extracellular space] → Magnesium [cytosol] | several | - | WP_031338021.1 | -
MNt2: Manganese transport in via proton symport | H+ [extracellular space] + Mn2+ [extracellular space] → H+ [cytosol] + Mn2+ [cytosol] | several | - | WP_038227603.1 | -
OCDCAt2: Octadecanoate transport via proton symport | H+ [extracellular space] + Octadecanoate (n-C18:0) [extracellular space] → H+ [cytosol] + Octadecanoate (n-C18:0) [cytosol] | several | - | WP_010893572.1 | -
OCDCAt2pp: Octadecanoate transport via proton symport | H+ [periplasm] + Octadecanoate (n-C18:0) [periplasm] → H+ [cytosol] + Octadecanoate (n-C18:0) [cytosol] | several | - | WP_010892946.1 | -
OCDCEAt2pp: Octadecenoate transport via proton symport | H+ [periplasm] + Octadecenoate (n-C18:1) [periplasm] → H+ [cytosol] + Octadecenoate (n-C18:1) [cytosol] | several | - | WP_010892946.1 | -
ORNt2: Ornithine transport in via proton symport | H+ [extracellular space] + L Ornithine [extracellular space] → H+ [cytosol] + L Ornithine [cytosol] | several | - | - | -
PACt2r | H+ [extracellular space] + Phenylacetic acid [extracellular space] ⇌ H+ [cytosol] + Phenylacetic acid [cytosol] | several | - | - | -
PIabc: Phosphate transport via ABC system | ATP [cytosol] + H2O [cytosol] + Phosphate [extracellular space] → ADP [cytosol] + H+ [cytosol] + 2 Phosphate [cytosol] | several | 3.6.3.27 | WP_010894590.1 and WP_010894591.1 and WP_010894592.1 and WP_010894593.1 | -
PSER_Dt6: D O Phosphoserine transport inout via proton symport | H+ [extracellular space] + D-O-Phosphoserine [extracellular space] ⇌ H+ [cytosol] + D-O-Phosphoserine [cytosol] | several | - | - | -
St: Sulfur diffusion | Sulfur [extracellular space] ⇌ Sulfur [cytosol] | several | - | none (spontaneous) | -
THMt6: Thymine transport inout via proton symport | H+ [extracellular space] + Thymine [extracellular space] ⇌ H+ [cytosol] + Thymine [cytosol] | several | - | - | -
THRt2r: L threonine reversible transport via proton symport | H+ [extracellular space] + L-Threonine [extracellular space] ⇌ H+ [cytosol] + L-Threonine [cytosol] | several | - | WP_010893810.1 | -
TTDCAt2: Tetradecanoate transport via proton symport | H+ [extracellular space] + Tetradecanoate (n-C14:0) [extracellular space] → H+ [cytosol] + Tetradecanoate (n-C14:0) [cytosol] | several | - | WP_010893572.1 | -